Root structure development

Organism: Corchorus capsularis
Source: Plant Reactome R-CCP-9640032; GO: root development (GO:0048364)

Inferred computationally, by protein orthology, from the curated rice pathway; names of forms and residue numbers follow that pathway's proteins.

Parent pathway: Vegetative structure development
Child pathways:
- Development of root hair
- Primary root development
- Crown root development
- Lateral root development
- Root elongation

Members (sub-pathways included) (38): CCACVL1_02541, CCACVL1_04915, CCACVL1_06878, CCACVL1_08214, CCACVL1_09548, CCACVL1_09632, CCACVL1_11312, CCACVL1_11640, CCACVL1_12022, CCACVL1_13412, CCACVL1_14423, CCACVL1_14763, CCACVL1_14941, CCACVL1_15739, CCACVL1_16384, CCACVL1_16921, CCACVL1_17143, CCACVL1_18255, CCACVL1_18549, CCACVL1_18702, CCACVL1_20427, CCACVL1_20455, CCACVL1_20674, CCACVL1_20880, CCACVL1_21900, CCACVL1_22258, CCACVL1_22677, CCACVL1_23007, CCACVL1_23455, CCACVL1_24127, CCACVL1_25728, CCACVL1_25743, CCACVL1_26126, CCACVL1_26227, CCACVL1_26314, CCACVL1_27296, CCACVL1_27614, CCACVL1_28462